Lipoprotein biosynthesis (diacylglyceryl transfer) in Xenorhabdus nematophila ATCC 19061

Class: Protein modification. Proteins placed by automatic annotation (unreviewed entries).

Member: phosphatidylglycerol--prolipoprotein diacylglyceryl transferase (EC 2.5.1.145). Genes: lgt (XNC1_4049, D3VCN9)
  L-cysteinyl-[prolipoprotein] + a 1,2-diacyl-sn-glycero-3-phospho-(1'-sn-glycerol) = an S-1,2-diacyl-sn-glyceryl-L-cysteinyl-[prolipoprotein] + sn-glycerol 1-phosphate + H(+) [RHEA:56712]
